A KEGG organism pathway
Organism: Brevibacterium linens BS258 (Prokaryotes > Bacteria > Actinomycetota > Brevibacterium)
Genes are placed on KEGG's reference pathway by orthology. The organism may not use every step.

## Reaction sequence 1 (genes listed for only part of it)
Step 1: L-Aspartate => 4-Phospho-L-aspartate. ATP + L-Aspartate <=> ADP + 4-Phospho-L-aspartate (R00480, EC 2.7.2.4). Catalysed by aspartate kinase: A2T55_04915.
Step 2: 4-Phospho-L-aspartate => L-Aspartate 4-semialdehyde. L-Aspartate 4-semialdehyde + Orthophosphate + NADP+ <=> 4-Phospho-L-aspartate + NADPH + H+ (R02291, EC 1.2.1.11). Catalysed by aspartate-semialdehyde dehydrogenase: A2T55_04920.
Step 3: L-Aspartate 4-semialdehyde <=> L-Homoserine. L-Homoserine + NAD+ <=> L-Aspartate 4-semialdehyde + NADH + H+ (R01773, EC 1.1.1.3). Catalysed by homoserine dehydrogenase: A2T55_08145. Alternatively: L-Homoserine + NADP+ <=> L-Aspartate 4-semialdehyde + NADPH + H+ (R01775, EC 1.1.1.3). Catalysed by homoserine dehydrogenase: A2T55_08145.
Step 4: L-Homoserine <=> O-Succinyl-L-homoserine. Succinyl-CoA + L-Homoserine <=> CoA + O-Succinyl-L-homoserine (R01777, EC 2.3.1.46). Catalysed by homoserine O-acetyltransferase/O-succinyltransferase: A2T55_09440.
Step 5: O-Succinyl-L-homoserine => L-Cystathionine. O-Succinyl-L-homoserine + L-Cysteine <=> L-Cystathionine + Succinate (R03260, EC 2.5.1.48). Catalysed by cystathionine gamma-synthase: A2T55_14520.
Step 6: From the product of step 3: L-Homoserine => O-Phospho-L-homoserine. ATP + L-Homoserine <=> ADP + O-Phospho-L-homoserine (R01771, EC 2.7.1.39). Catalysed by homoserine kinase: A2T55_08155.
Step 7: O-Phospho-L-homoserine => L-Cystathionine. Reaction R13363. No gene is listed for this step.
Step 8: L-Cystathionine => L-Homocysteine. L-Cystathionine + H2O <=> L-Homocysteine + Ammonia + Pyruvate (R01286, EC 4.4.1.13). Catalysed by cysteine-S-conjugate beta-lyase: A2T55_06045.
Step 9: L-Homocysteine => L-Methionine. 5-Methyltetrahydropteroyltri-L-glutamate + L-Homocysteine <=> Tetrahydropteroyltri-L-glutamate + L-Methionine (R04405, EC 2.1.1.14). Catalysed by 5-methyltetrahydropteroyltriglutamate--homocysteine methyltransferase: A2T55_03525, A2T55_05675.

## Reaction sequence 2
Step 1: L-Serine <=> O-Acetyl-L-serine. L-Serine + Acetyl-CoA <=> O-Acetyl-L-serine + CoA (R00586, EC 2.3.1.30). Catalysed by serine O-acetyltransferase: A2T55_12350.
Step 2: O-Acetyl-L-serine + Hydrogen sulfide => L-Cysteine. O-Acetyl-L-serine + Hydrogen sulfide <=> L-Cysteine + Acetate (R00897, EC 2.5.1.47). Catalysed by cysteine synthase: A2T55_12355.

## Reaction sequence 3 (genes listed for only part of it)
Step 1: L-Methionine => S-Adenosyl-L-methionine. Orthophosphate + Diphosphate + S-Adenosyl-L-methionine <=> ATP + L-Methionine + H2O (R00177, EC 2.5.1.6). Catalysed by S-adenosylmethionine synthetase: A2T55_09880.
Step 2: S-Adenosyl-L-methionine => S-Adenosyl-L-homocysteine. S-Adenosyl-L-methionine + DNA cytosine <=> S-Adenosyl-L-homocysteine + 5-Methylcytosine in DNA (R04858, EC 2.1.1.37). Catalysed by DNA (cytosine-5)-methyltransferase 1: A2T55_01940.
Step 3: S-Adenosyl-L-homocysteine => L-Homocysteine. S-Adenosyl-L-homocysteine + H2O <=> Adenosine + L-Homocysteine (R00192, EC 3.13.2.1). Catalysed by adenosylhomocysteinase: A2T55_07115.
Step 4: L-Serine + L-Homocysteine => L-Cystathionine. Reaction R01290. No gene is listed for this step.

## Further reactions
- S-Adenosylmethioninamine => 5'-Methylthioadenosine. S-Adenosylmethioninamine + Putrescine <=> 5'-Methylthioadenosine + Spermidine (R01920, EC 2.5.1.16). Catalysed by spermidine synthase: A2T55_04865.
- 5'-Methylthioadenosine => S-Methyl-5-thio-D-ribose 1-phosphate. 5'-Methylthioadenosine + Orthophosphate <=> Adenine + S-Methyl-5-thio-D-ribose 1-phosphate (R01402, EC 2.4.2.28). Catalysed by purine-nucleoside/S-methyl-5'-thioadenosine phosphorylase / adenosine deaminase: A2T55_10615.
- L-Methionine => Methanethiol. L-Methionine + H2O <=> Methanethiol + Ammonia + 2-Oxobutanoate (R00654, EC 4.4.1.11). Catalysed by methionine-gamma-lyase: A2T55_08850.
- Methanethiol => L-Methionine. O-Acetyl-L-homoserine + Methanethiol <=> L-Methionine + Acetate (R00651, EC 2.5.1.49). Catalysed by O-acetylhomoserine (thiol)-lyase: A2T55_09445.
- L-Homocysteine => L-Methionine. Betaine + L-Homocysteine <=> N,N-Dimethylglycine + L-Methionine (R02821, EC 2.1.1.5). Catalysed by betaine-homocysteine S-methyltransferase: A2T55_13075.
- L-Homocysteine => L-Methionine. S-Methyl-L-methionine + L-Homocysteine <=> 2 L-Methionine (R11063, EC 2.1.1.10). Catalysed by homocysteine S-methyltransferase: A2T55_04575.
- L-Homoserine => O-Acetyl-L-homoserine. Acetyl-CoA + L-Homoserine <=> CoA + O-Acetyl-L-homoserine (R01776, EC 2.3.1.31). Catalysed by homoserine O-acetyltransferase/O-succinyltransferase: A2T55_09440.
- O-Acetyl-L-homoserine => L-Homocysteine. O-Acetyl-L-homoserine + Hydrogen sulfide <=> L-Homocysteine + Acetate (R01287, EC 2.5.1.49). Catalysed by O-acetylhomoserine (thiol)-lyase: A2T55_09445.
- O-Acetyl-L-homoserine => L-Homocysteine. O-Acetyl-L-homoserine + Thiosulfate + Thioredoxin + H+ <=> L-Homocysteine + Sulfite + Thioredoxin disulfide + Acetate (R02026). Catalysed by cystathionine gamma-synthase: A2T55_14520; O-acetylhomoserine (thiol)-lyase: A2T55_09445.
- O-Acetyl-L-homoserine => L-Cystathionine. O-Acetyl-L-homoserine + L-Cysteine <=> L-Cystathionine + Acetate (R03217, EC 2.5.1.48). Catalysed by cystathionine gamma-synthase: A2T55_14520.
- O-Succinyl-L-homoserine => 2-Oxobutanoate. O-Succinyl-L-homoserine + H2O <=> 2-Oxobutanoate + Succinate + Ammonia (R00999, EC 2.5.1.48). Catalysed by cystathionine gamma-synthase: A2T55_14520.
- 2-Oxobutanoate <=> (S)-2-Aminobutanoate. (S)-2-Aminobutanoate + 2-Oxoglutarate <=> 2-Oxobutanoate + L-Glutamate (R10991, EC 2.6.1.42). Catalysed by branched-chain amino acid aminotransferase: A2T55_12200.
- O-Succinyl-L-homoserine => L-Homocysteine. O-Succinyl-L-homoserine + Hydrogen sulfide <=> L-Homocysteine + Succinate (R01288, EC 2.5.1.48). Catalysed by cystathionine gamma-synthase: A2T55_14520.
- L-Cysteine <=> Pyruvate. L-Cysteine + H2O <=> Hydrogen sulfide + Pyruvate + Ammonia (R00782, EC 4.4.1.13). Catalysed by cysteine-S-conjugate beta-lyase: A2T55_06045.
- Mercaptopyruvate => Pyruvate. Mercaptopyruvate + Thioredoxin <=> Hydrogen sulfide + Pyruvate + Thioredoxin disulfide (R03105, EC 2.8.1.2). Catalysed by thiosulfate/3-mercaptopyruvate sulfurtransferase: A2T55_07600, A2T55_13120.
- D-Cysteine => Pyruvate. D-Cysteine + H2O <=> Hydrogen sulfide + Ammonia + Pyruvate (R01874, EC 4.4.1.15). Catalysed by D-cysteine desulfhydrase: A2T55_06755.
- L-Cystine => Thiocysteine. L-Cystine + H2O <=> Pyruvate + Ammonia + Thiocysteine (R02408, EC 4.4.1.13). Catalysed by cysteine-S-conjugate beta-lyase: A2T55_06045.
- L-Serine => Dehydroalanine. L-Serine <=> Dehydroalanine + H2O (R00590, EC 4.3.1.17). Catalysed by L-serine dehydratase: A2T55_01340, A2T55_02735.
- O-Phospho-L-serine <=> 3-Phosphonooxypyruvate. O-Phospho-L-serine + 2-Oxoglutarate <=> 3-Phosphonooxypyruvate + L-Glutamate (R04173, EC 2.6.1.52). Catalysed by phosphoserine aminotransferase: A2T55_14640.
- 3-Phosphonooxypyruvate <=> 3-Phospho-D-glycerate. 3-Phospho-D-glycerate + NAD+ <=> 3-Phosphonooxypyruvate + NADH + H+ (R01513, EC 1.1.1.95). Catalysed by D-3-phosphoglycerate dehydrogenase / 2-oxoglutarate reductase: A2T55_12220.
- O-Phospho-L-serine => L-Cysteine. O-Phospho-L-serine + Hydrogen sulfide <=> L-Cysteine + Orthophosphate (R07274, EC 2.5.1.47). Catalysed by cysteine synthase: A2T55_12355.
- 1-Aminocyclopropane-1-carboxylate => 2-Oxobutanoate. 1-Aminocyclopropane-1-carboxylate + H2O <=> 2-Oxobutanoate + Ammonia (R00997, EC 3.5.99.7). Catalysed by 1-aminocyclopropane-1-carboxylate deaminase: A2T55_01160.

Name of this pathway: Cysteine and methionine metabolism - Brevibacterium linens BS258
KEGG pathway bly00270
Class: Metabolism > Amino acid metabolism

Cysteine and methionine are sulfur-containing amino acids. Cysteine is synthesized from serine through different pathways in different organism groups. In bacteria and plants, cysteine is converted from serine (via acetylserine) by transfer of hydrogen sulfide. In animals, methionine-derived homocysteine is used as sulfur source and its condensation product with serine (cystathionine) is converted to cysteine. Cysteine is metabolized to pyruvate in multiple routes. Methionine is an essential amino acid, which animals cannot synthesize. In bacteria and plants, methionine is synthesized from aspartate. S-Adenosylmethionine (SAM), synthesized from methionine and ATP, is a methyl group donor in many important transfer reactions including DNA methylation for regulation of gene expression. SAM may also be used to regenerate methionine in the methionine salvage pathway.

## Modules complete in this genome
- Cysteine biosynthesis, serine => cysteine (M00021)
- Methionine biosynthesis, aspartate => homoserine => methionine (M00017)
